Organism: Panicum hallii
Source: MapMan bin assignment (PLAZA 5.0)

Genes assigned to this bin (3):
- Pahal.4G257100
- Pahal.1G403200
- Pahal.9G381100

MapMan bin: RNA processing > RNA 3'-end processing > mRNA polyadenylation > poly(A) RNA polymerase activity > poly(A) RNA polymerase regulatory protein
Identifier: 16.3.1.1.2
Parent bin: RNA processing > RNA 3'-end processing > mRNA polyadenylation > poly(A) RNA polymerase activity
